EMBL GEMs Formosa algae KMM 3553: Glycine, serine, alanine, and threonine metabolism
Organism: Formosa algae KMM 3553
3 reactions and 2 genes.
The model file names no subsystems; reactions are grouped by the subsystem or pathway that their identifiers have in BiGG, VMH, KEGG or MetaCyc, so a group may be only a fragment of its pathway.

- L-2-Amino-3-oxobutanoate + Coenzyme A => Acetyl-CoA + Glycine in the cytosol. Glycine C acetyltransferase  irreversible (EC 2.3.1.37), encoded by WP_057781660.1.
- L-Allo-threonine => Acetaldehyde + Glycine in the cytosol. L-allo-Threonine Aldolase (EC 4.1.2.5), encoded by WP_057783392.1.
- L-Threonine => Acetaldehyde + Glycine in the cytosol. Threonine aldolase (EC 4.1.2.5), encoded by WP_057783392.1.

Genes: WP_057781660.1, WP_057783392.1